Organism: Anopheles dirus. Proteins placed by automatic annotation (unreviewed entries).

Member: palmitoyl-protein hydrolase (EC 3.1.2.22). Genes: ADIR000060 (A0A182MXF7)
  S-hexadecanoyl-L-cysteinyl-[protein] + H2O = L-cysteinyl-[protein] + hexadecanoate + H(+) [RHEA:19233]
  1-hexadecanoyl-sn-glycero-3-phosphocholine + H2O = sn-glycerol 3-phosphocholine + hexadecanoate + H(+) [RHEA:40435]
Other members. Genes: ADIR000066 (A0A182MXG3), ADIR000154 (A0A182MXQ1), ADIR000267 (A0A182MY13), ADIR001028 (A0A182N073), ADIR001117 (A0A182N0G2), ADIR001235 (A0A182N0T0), ADIR001528 (A0A182N1M0), ADIR001939 (A0A182N2S7), ADIR002321 (A0A182N3V7), ADIR002394 (A0A182N430), ADIR003038 (A0A182N5W7), ADIR003386 (A0A182N6W3), ADIR003876 (A0A182N8A2), ADIR003948 (A0A182N8H4), ADIR003950 (A0A182N8H6), ADIR003959 (A0A182N8I5), ADIR004139 (A0A182N915), ADIR004702 (A0A182NAM6), ADIR004746 (A0A182NAS0), ADIR004818 (A0A182NAZ2), ADIR005960 (A0A182NE96), ADIR006017 (A0A182NEF2), ADIR006314 (A0A182NF92), ADIR007184 (A0A182NHR1), ADIR007552 (A0A182NIS7), ADIR008018 (A0A182NK38), ADIR008129 (A0A182NKE9), ADIR008181 (A0A182NKK1), ADIR008792 (A0A182NMA7), ADIR008793 (A0A182NMA8), ADIR009432 (A0A182NP47), ADIR009449 (A0A182NP64), ADIR009946 (A0A182NQL1), ADIR010418 (A0A182NRX8), ADIR010490 (A0A182NS50), ADIR010572 (A0A182NSD2), ADIR015770 (A0A1Y9H279), ADIR015772 (A0A1Y9H2R6)

Pathway: protein ubiquitination (protein modification) in Anopheles dirus.
